protein N-glycosylation initial phase (eukaryotic)

Organism: Kalanchoe laxiflora
Source: KlaxifloraCyc enzyme list, placed on PMN pathways by enzyme name (computationally predicted pathway/genome database)

Reaction steps:
1. a dolichyl phosphate + UDP-N-acetyl-α-D-glucosamine => N-acetyl-α-D-glucosaminyl-diphosphodolichol + UMP (EC 2.7.8.15; 2.7.8.15-RXN)
   no enzyme is linked to this step in the database
2. N-acetyl-α-D-glucosaminyl-diphosphodolichol + UDP-N-acetyl-α-D-glucosamine => N-acetyl-β-D-glucosaminyl-(1→4)-N-acetyl-α-D-glucosaminyl-diphosphodolichol + H+ + UDP (EC 2.4.1.141; 2.4.1.141-RXN)
   enzyme: N-acetylglucosaminyldiphosphodolichol N-acetylglucosaminyltransferase, encoded by Kalax.0451s0022, Kalax.0457s0033, Kalax.0319s0046, Kalax.0020s0170
3. N-acetyl-β-D-glucosaminyl-(1→4)-N-acetyl-α-D-glucosaminyl-diphosphodolichol + GDP-α-D-mannose => β-D-Man-(1→4)-β-D-GlcNAc-(1→4)-α-D-GlcNAc-diphosphodolichol + H+ + GDP (EC 2.4.1.142; 2.4.1.142-RXN)
   enzyme: chitobiosyldiphosphodolichol beta-mannosyltransferase, encoded by Kalax.0023s0153, Kalax.0086s0066
4. β-D-Man-(1→4)-β-D-GlcNAc-(1→4)-α-D-GlcNAc-diphosphodolichol + GDP-α-D-mannose => α-D-Man-(1→3)-β-D-Man-(1→4)-β-D-GlcNAc-(1→4)-α-D-GlcNAc-diphosphodolichol + H+ + GDP (EC 2.4.1.132; RXN-5462)
   enzyme: GDP-Man:Man1GlcNAc2-PP-dolichol alpha-1,3-mannosyltransferase, encoded by Kalax.0217s0073, Kalax.0117s0055
5. α-D-Man-(1→3)-β-D-Man-(1→4)-β-D-GlcNAc-(1→4)-α-D-GlcNAc-diphosphodolichol + GDP-α-D-mannose => α-D-Man-(1→3)-[α-D-Man-(1→6)]-α-D-Man-(1→4)-β-D-GlcNAc-(1→4)-α-D-GlcNAc-diphosphodolichol + H+ + GDP (EC 2.4.1.257; RXN-5463)
   enzyme: GDP-Man:Man2GlcNAc2-PP-dolichol alpha-1,6-mannosyltransferase, encoded by Kalax.0217s0073, Kalax.0117s0055
6. α-D-Man-(1→3)-[α-D-Man-(1→6)]-α-D-Man-(1→4)-β-D-GlcNAc-(1→4)-α-D-GlcNAc-diphosphodolichol + 2 GDP-α-D-mannose => α-D-Man-(1→2)-α-D-Man-(1→2)-α-D-Man-(1→3)-[α-D-Man-(1→6)]-β-D-Man-(1→4)-β-D-GlcNAc-(1→4)-α-D-GlcNAc-diphosphodolichol + 2 GDP + 2 H+ (EC 2.4.1.131; RXN-5464)
   enzyme: DP-Man:Man3GlcNAc2-PP-dolichol alpha-1,2-mannosyltransferase, encoded by Kalax.0229s0008, Kalax.0061s0092
7. α-D-Man-(1→2)-α-D-Man-(1→2)-α-D-Man-(1→3)-[α-D-Man-(1→6)]-β-D-Man-(1→4)-β-D-GlcNAc-(1→4)-α-D-GlcNAc-diphosphodolichol [in] => α-D-Man-(1→2)-α-D-Man-(1→2)-α-D-Man-(1→3)-[α-D-Man-(1→6)]-β-D-Man-(1→4)-β-D-GlcNAc-(1→4)-α-D-GlcNAc-diphosphodolichol [out] (RXN-16592)
   no enzyme is linked to this step in the database
8. GDP-α-D-mannose + a dolichyl phosphate => a dolichyl β-D-mannosyl phosphate + GDP (EC 2.4.1.83; 2.4.1.83-RXN)
   no enzyme is linked to this step in the database
9. a dolichyl β-D-mannosyl phosphate [in] => a dolichyl β-D-mannosyl phosphate [out] (RXN-16594)
   no enzyme is linked to this step in the database
10. α-D-Man-(1→2)-α-D-Man-(1→2)-α-D-Man-(1→3)-[α-D-Man-(1→6)]-β-D-Man-(1→4)-β-D-GlcNAc-(1→4)-α-D-GlcNAc-diphosphodolichol + a dolichyl β-D-mannosyl phosphate => α-D-Man-(1→2)-α-D-Man-(1→2)-α-D-Man-(1→3)-[α-D-Man-(1→3)-α-D-Man-(1→6)]-β-D-Man-(1→4)-β-D-GlcNAc-(1→4)-α-D-GlcNAc-diphosphodolichol + a dolichyl phosphate + H+ (EC 2.4.1.258; RXN-5466)
   enzyme: dolichyl-P-Man:Man5GlcNAc2-PP-dolichol alpha-1,3-mannosyltransferase, encoded by Kalax.1055s0006, Kalax.0005s0077, Kalax.0881s0011
   follows step 7
11. α-D-Man-(1→2)-α-D-Man-(1→2)-α-D-Man-(1→3)-[α-D-Man-(1→3)-α-D-Man-(1→6)]-β-D-Man-(1→4)-β-D-GlcNAc-(1→4)-α-D-GlcNAc-diphosphodolichol + a dolichyl β-D-mannosyl phosphate => α-D-Man-(1→2)-α-D-Man-(1→2)-α-D-Man-(1→3)-[α-D-Man-(1→2)-α-D-Man-(1→3)-α-D-Man-(1→6)]-β-D-Man-(1→4)-β-D-GlcNAc-(1→4)-α-D-GlcNAc-diphosphodolichol + a dolichyl phosphate + H+ (EC 2.4.1.259; RXN-5467)
   enzyme: (mannosyl)6-(N-acetylglucosaminyl)2-diphosphodolichol:dolichyl beta-D-mannosyl phosphate mannosyl transferase, encoded by Kalax.0022s0201, Kalax.0150s0009, Kalax.1015s0013, Kalax.0203s0036, Kalax.0619s0021, Kalax.0007s0211
12. α-D-Man-(1→2)-α-D-Man-(1→2)-α-D-Man-(1→3)-[α-D-Man-(1→2)-α-D-Man-(1→3)-α-D-Man-(1→6)]-β-D-Man-(1→4)-β-D-GlcNAc-(1→4)-α-D-GlcNAc-diphosphodolichol + a dolichyl β-D-mannosyl phosphate => α-D-Man-a-(1→2)-α-D-Man-(1→2)-α-D-Man-(1→3)-[α-D-Man-(1→2)-α-D-Man-(1→3)-[α-D-Man-(1→6)]-α-D-Man-(1→6)]-β-D-Man-(1→4)-β-D-GlcNAc-(1→4)-α-D-GlcNAc-diphosphodolichol + a dolichyl phosphate + H+ (EC 2.4.1.260; RXN-5468)
   enzyme: dolichyl-P-Man:Man7GlcNAc2-PP-dolichol alpha-1,6-mannosyltransferase, encoded by Kalax.0755s0011, Kalax.0473s0014
13. α-D-Man-a-(1→2)-α-D-Man-(1→2)-α-D-Man-(1→3)-[α-D-Man-(1→2)-α-D-Man-(1→3)-[α-D-Man-(1→6)]-α-D-Man-(1→6)]-β-D-Man-(1→4)-β-D-GlcNAc-(1→4)-α-D-GlcNAc-diphosphodolichol + a dolichyl β-D-mannosyl phosphate => α-D-Man-(1→2)-α-D-Man-(1→2)-α-D-Man-(1→3)-[α-D-Man-(1→2)-α-D-Man-(1→3)-[α-D-Man-(1→2)-α-D-Man-(1→6)]-α-D-Man-(1→6)]-β-D-Man-(1→4)-β-D-GlcNAc-(1→4)-α-D-GlcNAc-diphosphodolichol + a dolichyl phosphate + H+ (EC 2.4.1.261; RXN-5469)
   enzyme: (mannosyl)8-(N-acetylglucosaminyl)2-diphosphodolichol:dolichyl beta-D-mannosyl phosphate mannosyl transferase, encoded by Kalax.0022s0201, Kalax.0150s0009, Kalax.1015s0013, Kalax.0203s0036, Kalax.0619s0021, Kalax.0007s0211
14. a dolichyl phosphate + UDP-α-D-glucose => a dolichyl β-D-glucosyl phosphate + UDP (EC 2.4.1.117; 2.4.1.117-RXN)
   enzyme: UDP-glucose:dolichyl-phosphate glucosyltransferase, encoded by Kalax.0216s0049, Kalax.0170s0068, Kalax.0107s0052, Kalax.0231s0021
15. a dolichyl β-D-glucosyl phosphate [in] => a dolichyl β-D-glucosyl phosphate [out] (RXN-16593)
   no enzyme is linked to this step in the database
16. α-D-Man-(1→2)-α-D-Man-(1→2)-α-D-Man-(1→3)-[α-D-Man-(1→2)-α-D-Man-(1→3)-[α-D-Man-(1→2)-α-D-Man-(1→6)]-α-D-Man-(1→6)]-β-D-Man-(1→4)-β-D-GlcNAc-(1→4)-α-D-GlcNAc-diphosphodolichol + a dolichyl β-D-glucosyl phosphate => α-D-Glc-(1→3)-α-D-Man-(1→2)-α-D-Man-(1→2)-α-D-Man-(1→3)-[α-D-Man-(1→2)-α-D-Man-(1→3)-[α-D-Man-(1→2)-α-D-Man-(1→6)]-α-D-Man-(1→6)]-β-D-Man-(1→4)-β-D-GlcNAc-(1→4)-α-D-GlcNAc-diphosphodolichol + a dolichyl phosphate + H+ (EC 2.4.1.267; RXN-5470)
   enzyme: (mannosyl)9-(N-acetylglucosaminyl)2-diphosphodolichol glucosyltransferase, encoded by Kalax.0196s0024, Kalax.0028s0160
   follows step 13
17. α-D-Glc-(1→3)-α-D-Man-(1→2)-α-D-Man-(1→2)-α-D-Man-(1→3)-[α-D-Man-(1→2)-α-D-Man-(1→3)-[α-D-Man-(1→2)-α-D-Man-(1→6)]-α-D-Man-(1→6)]-β-D-Man-(1→4)-β-D-GlcNAc-(1→4)-α-D-GlcNAc-diphosphodolichol + a dolichyl β-D-glucosyl phosphate => α-D-Glc-(1→3)-α-D-Glc-(1→3)-α-D-Man-(1→2)-α-D-Man-(1→2)-α-D-Man-(1→3)-[α-D-Man-(1→2)-α-D-Man-(1→3)-[α-D-Man-(1→2)-α-D-Man-(1→6)]-α-D-Man-(1→6)]-β-D-Man-(1→4)-β-D-GlcNAc-(1→4)-α-D-GlcNAc-diphosphodolichol + a dolichyl phosphate + H+ (EC 2.4.1.265; RXN-5471)
   no enzyme is linked to this step in the database
18. α-D-Glc-(1→3)-α-D-Glc-(1→3)-α-D-Man-(1→2)-α-D-Man-(1→2)-α-D-Man-(1→3)-[α-D-Man-(1→2)-α-D-Man-(1→3)-[α-D-Man-(1→2)-α-D-Man-(1→6)]-α-D-Man-(1→6)]-β-D-Man-(1→4)-β-D-GlcNAc-(1→4)-α-D-GlcNAc-diphosphodolichol + a dolichyl β-D-glucosyl phosphate => α-D-Glc-(1→2)-α-D-Glc-(1→3)-α-D-Glc-(1→3)-α-D-Man-(1→2)-α-D-Man-(1→2)-α-D-Man-(1→3)-[α-D-Man-(1→2)-α-D-Man-(1→3)-[α-D-Man-(1→2)-α-D-Man-(1→6)]-α-D-Man-(1→6)]-β-D-Man-(1→4)-β-D-GlcNAc-(1→4)-α-D-GlcNAc-diphosphodolichol + a dolichyl phosphate + H+ (EC 2.4.1.256; RXN-5472)
   enzyme: dolichyl-P-Glc:Glc2Man9GlcNAc2-PP-dolichol alpha-1,2-glucosyltransferase, encoded by Kalax.0004s0062, Kalax.0414s0039
19. α-D-Glc-(1→2)-α-D-Glc-(1→3)-α-D-Glc-(1→3)-α-D-Man-(1→2)-α-D-Man-(1→2)-α-D-Man-(1→3)-[α-D-Man-(1→2)-α-D-Man-(1→3)-[α-D-Man-(1→2)-α-D-Man-(1→6)]-α-D-Man-(1→6)]-β-D-Man-(1→4)-β-D-GlcNAc-(1→4)-α-D-GlcNAc-diphosphodolichol + a [protein]-L-asparagine => a dolichyl diphosphate + Glc3Man9(GlcNAc)2-[protein] [in] + H+ [in] (EC 2.4.99.18; 2.4.1.119-RXN)
   no enzyme is linked to this step in the database

Genes (29): Kalax.0451s0022, Kalax.0457s0033, Kalax.0319s0046, Kalax.0020s0170, Kalax.0023s0153, Kalax.0086s0066, Kalax.0217s0073, Kalax.0117s0055, Kalax.0229s0008, Kalax.0061s0092, Kalax.1055s0006, Kalax.0005s0077, Kalax.0881s0011, Kalax.0022s0201, Kalax.0150s0009, Kalax.1015s0013, Kalax.0203s0036, Kalax.0619s0021, Kalax.0007s0211, Kalax.0755s0011, Kalax.0473s0014, Kalax.0216s0049, Kalax.0170s0068, Kalax.0107s0052, Kalax.0231s0021, Kalax.0196s0024, Kalax.0028s0160, Kalax.0004s0062, Kalax.0414s0039

Identifier: MANNOSYL-CHITO-DOLICHOL-BIOSYNTHESIS
Synonyms: mannosyl-chito-dolichol biosynthesis; eukaryotic N-linked glycosylation initial steps; dolichyl-diphosphooligosaccharide biosynthesis and attachment
Pathway class: Oligosaccharide Biosynthesis; Protein Glycosylation
Linked pathways: Glc3Man9(GlcNAc)2-[protein] -> protein N-glycosylation (yeast) processing in the ER; UDP-α-D-glucose -> UDP-α-D-glucose biosynthesis I; GDP-α-D-mannose -> GDP-mannose biosynthesis; a dolichyl phosphate -> dolichol and dolichyl phosphate biosynthesis
Evidence in the reference record: experimental
References: PMID 11278778, 10336995, 9878760, 16100113, 15615718, 8472892, 3896128

Summary (from the reference record of this pathway):
General Information: Eukaryotes synthesize asparagine-linked glycans using the lipid-linked precursor, dolichyl-diphosphooligosaccharide. Animals, plants, most fungi, Dictyostelium discoideum (slime mold), and Euglena gracilis use this tetradecasaccharide (14-sugar) precursor, although other protists glycosylate the precursor differently [PMID 15665075, 6088086]. The pathway for N-glycosylation is highly conserved. There is sequence similarity between some of the eukaryotic glycosyltransferases and bacterial transferases involved in murein and lipopolysaccharide biosynthesis. In addition, an N-linked protein glycosylation pathway similar to eukaryotes is found in the archaea (reviewed in [PMID 9878760]). The biosynthetic pathway for this lipid-linked precursor begins with the phosphorylation of dolichol, followed by stepwise addition of sugar residues to form the product dolichyl-diphosphooligosaccharide. This pathway is of particular interest in humans, because defects in the glycosyltransferases involved lead to congenital disorders of glycosylation. The genetic analysis of this pathway in a model organism, the budding yeast Saccharomyces cerevisiae, has helped to elucidate the molecular basis of these disorders (reviewed in [PMID 11306275]). Note that in plants, little information is known concerning the biosynthesis of dolichols [PMID 15336563]. Dolichyl phosphate is the essential carrier lipid for glycosyl residues. Each of the glycosyl residues is added by a specific glycosyltransferase, although not all have been defined [PMID 10517826]. Reactions in this pathway without defined or putative enzymes are indicated as hypothetical. The substrate specificity of these enzymes results in a highly ordered assembly of glycosyl residues [PMID 10336995]. Very little information regarding this pathway is available for the species Arabidopsis thaliana.
